# Multi-process regulation > G-protein-dependent signalling > heterotrimeric G-protein complex > non-canonical component alpha (XLG)

Organism: Acer truncatum
Source: MapMan bin assignment (PLAZA 5.0)

Genes assigned to this bin (3):
- Atru.chr3.462
- Atru.chr5.2898
- Atru.chr6.1543

Identifier: 27.9.2.2
Parent bin: Multi-process regulation > G-protein-dependent signalling > heterotrimeric G-protein complex
